A KEGG organism pathway
Organism: Halorubrum trapanicum MBLA0071
Derived from the reference map by orthology, which does not show that the pathway is active here.
Only part of this genome's gene assignments is listed here.

Reactions:
Succinate => Succinyl-CoA. ATP + Succinate + CoA <=> ADP + Orthophosphate + Succinyl-CoA (R00405, EC 6.2.1.5). Catalysed by succinyl-CoA synthetase alpha subunit: sucD (ACOZ36_06255); succinyl-CoA synthetase beta subunit: sucC (ACOZ36_06260).

This pathway is Carbon fixation pathways in prokaryotes - Halorubrum trapanicum MBLA0071.
KEGG pathway htp00720
Class: Metabolism > Energy metabolism

Carbon fixation is an important pathway for autotrophs living in various environments. Plants and cyanobacteria fix CO2 as organic compounds using solar energy mainly by the reductive pentose phosphate cycle (also called Calvin cycle, Calvin-Benson cycle, or Calvin-Benson-Bassham cycle). There are, at least, five additional carbon fixation pathways known to exist in autotrophic bacteria and archaea, which differ in reducing compounds, energy source, and oxygen sensitivity of enzymes. (i) The reductive citric acid cycle (Arnon-Buchanan cycle) is found in microaerophiles and anaerobes, such as green sulfur bacteria. In one complete turn of this cycle, four molecules of CO2 are fixed by the enzymes that are sensitive to oxygen, resulting in the production of one molecule of oxaloacetate, which is itself an intermediate of the cycle. (ii) The reductive acetyl-CoA pathway (Wood-Ljungdahl pathway) is found in strictly anaerobic bacteria and archaea (Proteobacteria, Planctomycetes, Spirochaetes, and Euryarchaeota), some of which are methane-forming. A bifunctional enzyme, carbon monoxide dehydrogenase/acetyl-CoA synthase, catalyzes the reactions from CO2 to CO and from CO2 to a methyl group, and then to generate acetyl-CoA. (iii) The 3-hydroxypropionate bicycle is found in some green non-sulphur bacteria of the family Chloroflexaceae. In one complete turn of this bicycle, three molecules of bicarbonate are converted into one molecule of pyruvate. In addition, this bicycle provides the secondary benefit of useful intermediates for biosynthesis: acetyl-CoA, glyoxylate, and succinyl-CoA. (iv) The hydroxypropionate-hydroxybutyrate cycle is found in aerobic Crenarchaeota, Acidianus, Metallosphaera, and Sulfolobales. Some of the intermediates and the carboxylation reactions are the same as in the 3-hydroxypropionate bicycle. One complete turn of this cycle generates two molecules of acetyl-CoA, one of which is reutilized in the the cycle and the other is removed for cell material biosynthesis. (v) The dicarboxylate-hydroxybutyrate cycle was named after its intermediates: succinate (a kind of dicarboxylate) and hydroxybutyrate. This cycle has been found only in Ignicoccus hospitals, a strictly anaerobic hyperthermophilic archaea. Recent genome study suggests that this cycle may exist in Desulfurococcales (to which Ignicoccus belongs) and Thermoproteales (a taxon close to the origin of archaea). The first half of the cycle, from acetyl-CoA to succinate-CoA, corresponds to the reductive citric acid cycle and the latter half of the cycle, from succinate-CoA to two molecules of acetyl-CoA, corresponds to the hydroxypropionate-hydroxybutyrate cycle.
